EMBL GEMs Bosea robiniae DSM 26672: Other Amino Acid Metabolism
Organism: Bosea robiniae DSM 26672
3 reactions and 6 genes.
The model file names no subsystems; reactions are grouped by the subsystem or pathway that their identifiers have in BiGG, VMH, KEGG or MetaCyc, so a group may be only a fragment of its pathway.

reaction | equation | compartment | EC | gene rule | PMID
Choline dehydrogenase | Choline + NAD+ → Betaine aldehyde + H+ + NADH | cytosol | 1.1.1.1 | WP_091858483.1 or WP_091862260.1 | -
D amino acid oxidase | D-Alanine + H2O + O2 → Hydrogen peroxide + Ammonium + Pyruvate | cytosol | 1.4.3.3 | WP_091855361.1 | -
G glutamyltransferase | L-Alanine + Reduced glutathione → Cys-Gly + 5 L Glutamyl L alanine | cytosol | 2.3.2.2 | WP_091857541.1 or (WP_091858286.1 and WP_091862521.1) | -

Genes: WP_091858483.1, WP_091862260.1, WP_091855361.1, WP_091857541.1, WP_091858286.1, WP_091862521.1